Pathway: Butanoate metabolism - Polaribacter haliotis
KEGG pathway phal00650
Organism: Polaribacter haliotis (Prokaryotes > Bacteria > Bacteroidota > Polaribacter)
Derived from the reference map by orthology, which does not show that the pathway is active here.
Class: Metabolism > Carbohydrate metabolism

[Reactions]
Acetyl-CoA <=> Acetoacetyl-CoA. 2 Acetyl-CoA <=> CoA + Acetoacetyl-CoA (R00238, EC 2.3.1.9). Catalysed by acetyl-CoA C-acetyltransferase: H9I45_05285.
(S)-3-Hydroxy-3-methylglutaryl-CoA => Acetoacetate + Acetyl-CoA. (S)-3-Hydroxy-3-methylglutaryl-CoA <=> Acetyl-CoA + Acetoacetate (R01360, EC 4.1.3.4). Catalysed by hydroxymethylglutaryl-CoA lyase: H9I45_01835.
Succinate semialdehyde => Succinate. Succinate semialdehyde + NAD+ + H2O <=> Succinate + NADH + H+ (R00713, EC 1.2.1.16). Catalysed by succinate-semialdehyde dehydrogenase / glutarate-semialdehyde dehydrogenase: H9I45_02735, H9I45_15800.
Succinate semialdehyde => Succinate. Succinate semialdehyde + NADP+ + H2O <=> Succinate + NADPH + H+ (R00714, EC 1.2.1.16, 1.2.1.79). Catalysed by succinate-semialdehyde dehydrogenase / glutarate-semialdehyde dehydrogenase: H9I45_02735, H9I45_15800.
Acetoacetate <=> Acetoacetyl-CoA. Succinyl-CoA + Acetoacetate <=> Succinate + Acetoacetyl-CoA (R00410, EC 2.8.3.5). Catalysed by 3-oxoacid CoA-transferase subunit A: H9I45_11760; 3-oxoacid CoA-transferase subunit B: H9I45_11765.
Succinate <=> Fumarate. Quinone + Succinate <=> Hydroquinone + Fumarate (R02164, EC 1.3.5.1). Catalysed by succinate dehydrogenase flavoprotein subunit: H9I45_11075; succinate dehydrogenase iron-sulfur subunit: H9I45_11080; succinate dehydrogenase cytochrome b subunit: H9I45_11070.
Pyruvate => (S)-2-Acetolactate. (S)-2-Acetolactate + CO2 <=> 2 Pyruvate (R00226, EC 2.2.1.6). Catalysed by acetolactate synthase I/II/III large subunit: H9I45_02730, ilvB (H9I45_09430); acetolactate synthase I/III small subunit: ilvN (H9I45_09425).
Crotonoyl-CoA => Butanoyl-CoA. Butanoyl-CoA + NAD+ <=> Crotonoyl-CoA + NADH + H+ (R01171, EC 1.3.1.44). Catalysed by enoyl-[acyl-carrier protein] reductase / trans-2-enoyl-CoA reductase (NAD+): H9I45_16085.
Crotonoyl-CoA <=> (S)-3-Hydroxybutanoyl-CoA. (S)-3-Hydroxybutanoyl-CoA <=> Crotonoyl-CoA + H2O (R03026, EC 4.2.1.150). Catalysed by short-chain-enoyl-CoA hydratase: H9I45_12235.
(S)-3-Hydroxybutanoyl-CoA <=> Acetoacetyl-CoA. (S)-3-Hydroxybutanoyl-CoA + NAD+ <=> Acetoacetyl-CoA + NADH + H+ (R01975, EC 1.1.1.35). Catalysed by 3-hydroxyacyl-CoA dehydrogenase: H9I45_05730.
(S)-3-Hydroxybutanoyl-CoA <=> Acetoacetyl-CoA. (S)-3-Hydroxybutanoyl-CoA + NADP+ <=> Acetoacetyl-CoA + NADPH + H+ (R01976, EC 1.1.1.157). Catalysed by 3-hydroxybutyryl-CoA dehydrogenase: H9I45_03705.
(R)-3-Hydroxybutanoyl-CoA <=> Crotonoyl-CoA. (R)-3-Hydroxybutanoyl-CoA <=> Crotonoyl-CoA + H2O (R03027, EC 4.2.1.55). Catalysed by 3-hydroxybutyryl-CoA dehydratase: H9I45_03495.
